EMBL GEMs Thermotoga profunda AZM34c06: ATP-driven transport
Organism: Thermotoga profunda AZM34c06
4 reactions and 11 genes.
The model file names no subsystems; reactions are grouped by the subsystem or pathway that their identifiers have in BiGG, VMH, KEGG or MetaCyc, so a group may be only a fragment of its pathway.

1. L-arginine transport via ABC system (ARGabc), EC 3.6.3.21
   ATP [cytosol] + H2O [cytosol] + L-Arginine [extracellular space] -> ADP [cytosol] + L-Arginine [cytosol] + H+ [cytosol] + Phosphate [cytosol]
   Genes: WP_041083021.1 and WP_041083785.1 and WP_041083786.1

2. L-asparagine transport via ABC system (ASNabc)
   ATP [cytosol] + H2O [cytosol] + L-Asparagine [extracellular space] -> ADP [cytosol] + L-Asparagine [cytosol] + H+ [cytosol] + Phosphate [cytosol]

3. Raffinose transport via ABC system (import) (RAFFabc)
   ATP [cytosol] + H2O [cytosol] + Raffinose [extracellular space] -> ADP [cytosol] + H+ [cytosol] + Phosphate [cytosol] + Raffinose [cytosol]
   Genes: WP_041081915.1 and WP_041081917.1 and WP_041081919.1

4. L-threonine transport via ABC system (THRabc)
   ATP [cytosol] + H2O [cytosol] + L-Threonine [extracellular space] -> ADP [cytosol] + H+ [cytosol] + Phosphate [cytosol] + L-Threonine [cytosol]
   Genes: WP_041083165.1 and WP_041083167.1 and WP_041083169.1 and WP_041083170.1 and WP_041084258.1

Genes: WP_041083021.1, WP_041083785.1, WP_041083786.1, WP_041081915.1, WP_041081917.1, WP_041081919.1, WP_041083165.1, WP_041083167.1, WP_041083169.1, WP_041083170.1, WP_041084258.1